Organism: Actinosynnema mirum DSM 43827. Proteins placed by automatic annotation (unreviewed entries).

Member: purine-nucleoside phosphorylase (EC 2.4.2.1). Genes: Amir_6421 (C6WKH1)
  a purine 2'-deoxy-D-ribonucleoside + phosphate = a purine nucleobase + 2-deoxy-alpha-D-ribose 1-phosphate [RHEA:36431]

Pathway: purine nucleoside salvage (purine metabolism) in Actinosynnema mirum DSM 43827.
